MapMan bin: Chromatin organisation > nucleosome remodeling > SWI/SNF chromatin remodeling complexes
Species: Oryza alta
Database: MapMan bin assignment (PLAZA 5.0)
Identifier: 12.4.1
Parent bin: Chromatin organisation > nucleosome remodeling
Child terms with annotated genes: Chromatin organisation > nucleosome remodeling > SWI/SNF chromatin remodeling complexes > core modules (29); Chromatin organisation > nucleosome remodeling > SWI/SNF chromatin remodeling complexes > BAF-type modules (18); Chromatin organisation > nucleosome remodeling > SWI/SNF chromatin remodeling complexes > plant-specific components (21)

Chromatin organisation > nucleosome remodeling > SWI/SNF chromatin remodeling complexes > core modules (29):
GWHGAZTO010757, GWHGAZTO014438, GWHGAZTO016227, GWHGAZTO016963, GWHGAZTO018047, GWHGAZTO020522, GWHGAZTO021473, GWHGAZTO026415, GWHGAZTO026995, GWHGAZTO027793, GWHGAZTO027794, GWHGAZTO029173, GWHGAZTO030121, GWHGAZTO032707, GWHGAZTO037874, GWHGAZTO054616, GWHGAZTO060799, GWHGAZTO062886, GWHGAZTO065824, GWHGAZTO067998, GWHGAZTO068706, GWHGAZTO072163, GWHGAZTO076332, GWHGAZTO076871, GWHGAZTO077666,
GWHGAZTO078866, GWHGAZTO079805, GWHGAZTO081752, GWHGAZTO086683

Chromatin organisation > nucleosome remodeling > SWI/SNF chromatin remodeling complexes > BAF-type modules (18):
GWHGAZTO083701 GWHGAZTO078952 GWHGAZTO044137 GWHGAZTO021957 GWHGAZTO014917 GWHGAZTO066766 GWHGAZTO000323 GWHGAZTO099022 GWHGAZTO048017 GWHGAZTO076434 GWHGAZTO078103 GWHGAZTO052609 GWHGAZTO094629 GWHGAZTO026548 GWHGAZTO091644 GWHGAZTO097066 GWHGAZTO078950 GWHGAZTO050577

Chromatin organisation > nucleosome remodeling > SWI/SNF chromatin remodeling complexes > plant-specific components (21):
- GWHGAZTO001150
- GWHGAZTO003751
- GWHGAZTO008201
- GWHGAZTO009777
- GWHGAZTO013579
- GWHGAZTO021396
- GWHGAZTO022769
- GWHGAZTO026757
- GWHGAZTO027715
- GWHGAZTO030421
- GWHGAZTO040980
- GWHGAZTO044983
- GWHGAZTO053497
- GWHGAZTO056119
- GWHGAZTO060255
- GWHGAZTO062066
- GWHGAZTO073010
- GWHGAZTO076649
- GWHGAZTO077567
- GWHGAZTO080097
- GWHGAZTO096924
